Protein ubiquitination in Ostreococcus tauri

Class: Protein modification. Proteins placed by automatic annotation (unreviewed entries).

Other members. Genes: OT_ostta17g01890 (Q00T84), OT_ostta09g00430 (Q012I1), OT_ostta04g04160 (Q01AG7), OT_ostta03g01670 (Q01CY8), Skp1 (Q5SCA5), OT_ostta03g04980 (A0A090LZE4), OT_ostta05g00075 (A0A090M0U2), OT_ostta09g00020 (A0A090M3Y5), OT_ostta10g01710 (A0A090M9J7), OT_ostta07g04620 (A0A090M9X0), OT_ostta09g03360 (A0A090MAL2), OT_ostta01g02690 (A0A090N2Q6), OT_ostta07g00270 (A0A090N3R2), OT_ostta13g01125 (A0A096P7D8), OT_ostta17g01730 (A0A096P8K7), OT_ostta16g02400 (A0A096P928), OT_ostta20g00580 (A0A096P9F8), OT_ostta14g01340 (A0A096PBR3)
